Organism: Lentilactobacillus kisonensis DSM 19906 = JCM 15041. Proteins placed by automatic annotation (unreviewed entries).

Member: tRNA (guanine(46)-N(7))-methyltransferase (EC 2.1.1.33). Genes: trmB (FC98_GL000265, A0A0R1NTV0)
  guanosine(46) in tRNA + S-adenosyl-L-methionine = N(7)-methylguanosine(46) in tRNA + S-adenosyl-L-homocysteine [RHEA:42708]

Pathway: N(7)-methylguanine-tRNA biosynthesis (trna modification) in Lentilactobacillus kisonensis DSM 19906 = JCM 15041.
